# Benzoate degradation - Exiguobacterium aurantiacum
KEGG pathway eaur00362
Organism: Exiguobacterium aurantiacum (Prokaryotes > Bacteria > Bacilli > Exiguobacterium)
Genes are placed on KEGG's reference pathway by orthology. The organism may not use every step.
Class: Metabolism > Xenobiotics biodegradation and metabolism

[Reactions]
- Catechol => 2-Hydroxymuconate semialdehyde. Catechol + Oxygen <=> 2-Hydroxymuconate semialdehyde (R00816, EC 1.13.11.2). Catalysed by catechol 2,3-dioxygenase: NMQ00_14665.
- 2-Hydroxymuconate <=> gamma-Oxalocrotonate (R03966, EC 5.3.2.6). Catalysed by 4-oxalocrotonate tautomerase: NMQ00_01985.
- 3-Oxoadipyl-CoA => Succinyl-CoA + Acetyl-CoA. Succinyl-CoA + Acetyl-CoA <=> CoA + 3-Oxoadipyl-CoA (R00829, EC 2.3.1.16). Catalysed by acetyl-CoA acyltransferase: NMQ00_05080.
- 3-Hydroxypimeloyl-CoA => 3-Oxopimeloyl-CoA. 3-Hydroxypimeloyl-CoA + NAD+ <=> 3-Oxopimeloyl-CoA + NADH + H+ (R05305, EC 1.1.1.35). Catalysed by 3-hydroxyacyl-CoA dehydrogenase: NMQ00_05075.
- 3-Oxopimeloyl-CoA => Glutaryl-CoA. 3-Oxopimeloyl-CoA + CoA <=> Glutaryl-CoA + Acetyl-CoA (R05586, EC 2.3.1.16). Catalysed by acetyl-CoA acyltransferase: NMQ00_05080.
- Acetoacetyl-CoA => Acetyl-CoA. 2 Acetyl-CoA <=> CoA + Acetoacetyl-CoA (R00238, EC 2.3.1.16). Catalysed by acetyl-CoA acyltransferase: NMQ00_05080.
- 3-Sulfocatechol => 2-Hydroxymuconate. 3-Sulfocatechol + Oxygen + H2O <=> 2-Hydroxymuconate + Sulfite (R07795, EC 1.13.11.2). Catalysed by catechol 2,3-dioxygenase: NMQ00_14665.
